Cytoskeleton organisation > nuclear dynamics > nuclear shape determination > lamin-like protein (CRWN)
Arabidopsis thaliana, MapMan bin assignment (PLAZA 5.0)

Identifier: 20.4.3.1
Parent bin: Cytoskeleton organisation > nuclear dynamics > nuclear shape determination

Genes assigned to this bin (5):
- ATBCAT-5 (branched-chain amino acid aminotransferase 5 / branched-chain amino acid transaminase 5 (BCAT5))
- LINC1 (little nuclei1)
- LINC2 (nuclear matrix constituent protein-like protein)
- LINC3 (little nuclei3)
- LINC4 (branched-chain amino acid aminotransferase 5 / branched-chain amino acid transaminase 5 (BCAT5);little nuclei4)
